One subsystem of EMBL GEMs Hoyosella subflava DQS3 9A1, a genome-scale metabolic model of Hoyosella subflava DQS3 9A1: 13 reactions and 14 genes.
The model file names no subsystems; reactions are grouped by the subsystem or pathway that their identifiers have in BiGG, VMH, KEGG or MetaCyc, so a group may be only a fragment of its pathway.

1. Aspartate kinase, EC 2.7.2.4
   L-Aspartate + ATP <-> 4-Phospho-L-aspartate + ADP  (cytosol)
   Genes: WP_013805046.1

2. Aspartate-semialdehyde dehydrogenase, EC 1.2.1.11
   L-Aspartate 4-semialdehyde + NADP+ + Phosphate <-> 4-Phospho-L-aspartate + H+ + NADPH  (cytosol)
   Genes: WP_013805047.1

3. L-allo-threonine dehydrogenase, EC 1.1.1.381
   L-Allo-threonine + NADP+ <-> L-2-Amino-3-oxobutanoate + H+ + NADPH  (cytosol)
   Genes: WP_041451447.1

4. Homoserine dehydrogenase (NADPH), EC 1.1.1.3
   L-Homoserine + NADP+ <-> L-Aspartate 4-semialdehyde + H+ + NADPH  (cytosol)
   Genes: WP_013808064.1

5. Dihydrodipicolinate synthase
   L-Aspartate 4-semialdehyde + Pyruvate -> 2,3-Dihydrodipicolinate + H+ + 2 H2O  (cytosol)
   Genes: WP_013806445.1

6. Dihydrodipicolinate reductase (NADPH), EC 1.3.1.26
   2,3-Dihydrodipicolinate + H+ + NADPH -> NADP+ + 2,3,4,5-Tetrahydrodipicolinate  (cytosol)
   Genes: WP_013806439.1

7. Tetrahydrodipicolinate succinylase, EC 2.3.1.117
   H2O + Succinyl-CoA + 2,3,4,5-Tetrahydrodipicolinate -> CoA + N-Succinyl-2-L-amino-6-oxoheptanedioate  (cytosol)
   Genes: WP_013808150.1

8. Succinyldiaminopimelate transaminase, EC 2.6.1.17
   2-Oxoglutarate + N-Succinyl-LL-2,6-diaminoheptanedioate <-> L-Glutamate + N-Succinyl-2-L-amino-6-oxoheptanedioate  (cytosol)
   Genes: WP_013805598.1

9. Homoserine kinase, EC 2.7.1.39
   ATP + L-Homoserine -> ADP + H+ + O-Phospho-L-homoserine  (cytosol)
   Genes: WP_041451140.1

10. Threonine synthase, EC 4.2.3.1
   H2O + O-Phospho-L-homoserine -> Phosphate + L-Threonine  (cytosol)
   Genes: WP_041451141.1

11. Succinyl-diaminopimelate desuccinylase, EC 3.5.1.18
   H2O + N-Succinyl-LL-2,6-diaminoheptanedioate -> LL-2,6-Diaminoheptanedioate + Succinate  (cytosol)
   Genes: WP_041452080.1

12. Diaminopimelate epimerase, EC 5.1.1.7
   LL-2,6-Diaminoheptanedioate <-> Meso-2,6-Diaminoheptanedioate  (cytosol)
   Genes: WP_013806522.1

13. Diaminopimelate decarboxylase, EC 4.1.1.20
   Meso-2,6-Diaminoheptanedioate + H+ -> CO2 + L-Lysine  (cytosol)
   Genes: WP_013805909.1 or WP_013808065.1

Subsystem: Threonine and Lysine Metabolism